Organism: Adhaeribacter aerolatus. Proteins placed by automatic annotation (unreviewed entries).

Sub-pathway: protoheme from protoporphyrin-IX
Step 1 of 1: protoporphyrin ferrochelatase (EC 4.98.1.1); coproporphyrin ferrochelatase (EC 4.99.1.9). Genes: hemH (AAE02nite_06580, A0A512ATG2)
  heme b + 2 H(+) = protoporphyrin IX + Fe(2+) [RHEA:22584]
  Fe-coproporphyrin III + 2 H(+) = coproporphyrin III + Fe(2+) [RHEA:49572]

Pathway: protoheme biosynthesis (porphyrin-containing compound metabolism) in Adhaeribacter aerolatus.
